Pathway: Glutathione metabolism - Xanthomonas citri subsp. citri 306
KEGG pathway xac00480
Organism: Xanthomonas citri subsp. citri 306 (Prokaryotes > Bacteria > other Gammaproteobacteria > Xanthomonas)
Derived from the reference map by orthology, which does not show that the pathway is active here.
Class: Metabolism > Metabolism of other amino acids

## Glutathione biosynthesis, glutamate => glutathione (module M00118, complete in this genome)
(1) L-Glutamate => gamma-L-Glutamyl-L-cysteine. ATP + L-Glutamate + L-Cysteine <=> ADP + Orthophosphate + gamma-L-Glutamyl-L-cysteine (R00894, EC 6.3.2.2). Catalysed by glutamate---cysteine ligase: gsh1 (XAC0728).
(2) gamma-L-Glutamyl-L-cysteine => Glutathione. ATP + gamma-L-Glutamyl-L-cysteine + Glycine <=> ADP + Orthophosphate + Glutathione (R00497, EC 6.3.2.3). Catalysed by glutathione synthase: gshB (XAC3103).

## Further reactions
- NADPH + Glutathione disulfide => NADP+ + Glutathione. 2 Glutathione + NADP+ <=> Glutathione disulfide + NADPH + H+ (R00115, EC 1.8.1.7). Catalysed by glutathione reductase (NADPH): XAC2750.
- Glutathione => Glutathione disulfide. Hydrogen peroxide + 2 Glutathione <=> Glutathione disulfide + 2 H2O (R00274, EC 1.11.1.9). Catalysed by glutathione peroxidase: gpo (XAC1457), btuE (XAC1549), btuE (XAC4346).
- Glutathione => Cys-Gly + L-Glutamate. Glutathione + H2O <=> Cys-Gly + L-Glutamate (R00494, EC 3.4.19.13). Catalysed by gamma-glutamyltranspeptidase / glutathione hydrolase: ggt (XAC2523), ggt (XAC3450).
- Cys-Gly => Glycine + L-Cysteine. Cys-Gly + H2O <=> L-Cysteine + Glycine (R00899, EC 3.4.11.1). Catalysed by leucyl aminopeptidase: pepA (XAC3556), XAC3987.
- Glutathione + L-Amino acid => (5-L-Glutamyl)-L-amino acid + Cys-Gly. Glutathione + L-Amino acid <=> Cys-Gly + (5-L-Glutamyl)-L-amino acid (R01262, EC 2.3.2.2). Catalysed by gamma-glutamyltranspeptidase / glutathione hydrolase: ggt.
- RX + Glutathione => R-S-Glutathione. RX + Glutathione <=> Halide + R-S-Glutathione (R03522, EC 2.5.1.18). Catalysed by glutathione S-transferase: gst (XAC1007), gst (XAC2230), gst (XAC1474), gst (XAC4352), gst (XAC1461), XAC3203, gst (XAC3819), gstA (XAC1299), gstA (XAC2394), gstA (XAC2460), gst (XAC0894).
- R-S-Glutathione => R-S-Cysteinylglycine + L-Glutamate. R-S-Glutathione + H2O <=> R-S-Cysteinylglycine + L-Glutamate (R03916, EC 2.3.2.2). Catalysed by gamma-glutamyltranspeptidase / glutathione hydrolase: ggt.
- R-S-Cysteinylglycine => S-Substituted L-cysteine + Glycine. R-S-Cysteinylglycine + H2O <=> S-Substituted L-cysteine + Glycine (R04951, EC 3.4.11.1). Catalysed by leucyl aminopeptidase: pepA, XAC3987.
- Glutathione => Glutathione disulfide. 2 Glutathione + ROOH <=> Glutathione disulfide + H2O + ROH (R12578, EC 1.11.1.27). Catalysed by glutaredoxin/glutathione-dependent peroxiredoxin: XAC1150.
- NADP+ => NADPH. Isocitrate + NADP+ <=> 2-Oxoglutarate + CO2 + NADPH + H+ (R00267, EC 1.1.1.42). Catalysed by isocitrate dehydrogenase: icd (XAC3835).
- NADP+ => NADPH. 6-Phospho-D-gluconate + NADP+ <=> D-Ribulose 5-phosphate + CO2 + NADPH + H+ (R01528, EC 1.1.1.44). Catalysed by 6-phosphogluconate dehydrogenase: gndA (XAC0680).
- NADP+ => NADPH. beta-D-Glucose 6-phosphate + NADP+ <=> D-Glucono-1,5-lactone 6-phosphate + NADPH + H+ (R02736, EC 1.1.1.363, 1.1.1.49). Catalysed by glucose-6-phosphate 1-dehydrogenase: zwf (XAC2071), zwf (XAC4081).
- Putrescine => Spermidine. S-Adenosylmethioninamine + Putrescine <=> 5'-Methylthioadenosine + Spermidine (R01920, EC 2.5.1.16). Catalysed by spermidine synthase: speE (XAC3924).
- Cadaverine => Aminopropylcadaverine. S-Adenosylmethioninamine + Cadaverine <=> 5'-Methylthioadenosine + Aminopropylcadaverine (R08359, EC 2.5.1.16). Catalysed by spermidine synthase: speE.

## Modules complete in this genome
- Glutathione biosynthesis, glutamate => glutathione (M00118)
